Urea degradation in Gordonia asplenii

Class: Nitrogen metabolism. Proteins placed by automatic annotation (unreviewed entries).

Sub-pathway: CO(2) and NH(3) from urea (urease route)
Step 1 of 1: urease (EC 3.5.1.5). Genes: ureC (HH308_02615, A0A848KLY9)
  urea + 2 H2O + H(+) = hydrogencarbonate + 2 NH4(+) [RHEA:20557]
